Lipoprotein biosynthesis (N-acyl transfer) in Methylobacterium nodulans ORS 2060

Class: Protein modification. Proteins placed by automatic annotation (unreviewed entries).

Member: apolipoprotein N-acyltransferase (EC 2.3.1.269). Genes: lnt (Mnod_0231, B8I9M2)
  N-terminal S-1,2-diacyl-sn-glyceryl-L-cysteinyl-[lipoprotein] + a glycerophospholipid = N-acyl-S-1,2-diacyl-sn-glyceryl-L-cysteinyl-[lipoprotein] + a 2-acyl-sn-glycero-3-phospholipid + H(+) [RHEA:48228]
